# Fatty acid biosynthesis - Anoxybacillus flavithermus
KEGG pathway afl00061
Organism: Anoxybacillus flavithermus (Prokaryotes > Bacteria > Bacilli > Anoxybacillus)
Genes are placed on KEGG's reference pathway by orthology. The organism may not use every step.
Class: Metabolism > Lipid metabolism

## Fatty acid biosynthesis, elongation (module M00083, complete in this genome)
1) Acetyl-[acyl-carrier protein] + Malonyl-[acyl-carrier protein] => Acetoacetyl-[acp]. Acetyl-[acyl-carrier protein] + Malonyl-[acyl-carrier protein] <=> Acetoacetyl-[acp] + CO2 + Acyl-carrier protein (R04355, EC 2.3.1.179). Catalysed by 3-oxoacyl-[acyl-carrier-protein] synthase II: fabF (Aflv_2139).
2) Acetoacetyl-[acp] <=> (3R)-3-Hydroxybutanoyl-[acyl-carrier protein]. (3R)-3-Hydroxybutanoyl-[acyl-carrier protein] + NADP+ <=> Acetoacetyl-[acp] + NADPH + H+ (R04533, EC 1.1.1.100). Catalysed by 3-oxoacyl-[acyl-carrier protein] reductase: Aflv_0486, Aflv_1536, fabG (Aflv_1772), fabG (Aflv_1935).
3) (3R)-3-Hydroxybutanoyl-[acyl-carrier protein] <=> But-2-enoyl-[acyl-carrier protein]. (3R)-3-Hydroxybutanoyl-[acyl-carrier protein] <=> But-2-enoyl-[acyl-carrier protein] + H2O (R04428, EC 4.2.1.59). Catalysed by 3-hydroxyacyl-[acyl-carrier-protein] dehydratase: Aflv_2678.
4) But-2-enoyl-[acyl-carrier protein] <=> Butyryl-[acp]. Butyryl-[acp] + NAD+ <=> But-2-enoyl-[acyl-carrier protein] + NADH + H+ (R04429, EC 1.3.1.9). Catalysed by enoyl-[acyl-carrier protein] reductase I: fabI (Aflv_2107). Alternatively: Butyryl-[acp] + NADP+ <=> But-2-enoyl-[acyl-carrier protein] + NADPH + H+ (R04430, EC 1.3.1.10). Catalysed by enoyl-[acyl-carrier protein] reductase I: fabI.
5) Butyryl-[acp] + Malonyl-[acyl-carrier protein] => 3-Oxohexanoyl-[acp]. Butyryl-[acp] + Malonyl-[acyl-carrier protein] <=> 3-Oxohexanoyl-[acp] + CO2 + Acyl-carrier protein (R04952, EC 2.3.1.179). Catalysed by 3-oxoacyl-[acyl-carrier-protein] synthase II: fabF.
6) 3-Oxohexanoyl-[acp] <=> (3R)-3-Hydroxyhexanoyl-[acyl-carrier protein]. (3R)-3-Hydroxyhexanoyl-[acyl-carrier protein] + NADP+ <=> 3-Oxohexanoyl-[acp] + NADPH + H+ (R04953, EC 1.1.1.100). Catalysed by 3-oxoacyl-[acyl-carrier protein] reductase: Aflv_0486, Aflv_1536, fabG.
7) (3R)-3-Hydroxyhexanoyl-[acyl-carrier protein] <=> trans-Hex-2-enoyl-[acp]. (3R)-3-Hydroxyhexanoyl-[acyl-carrier protein] <=> trans-Hex-2-enoyl-[acp] + H2O (R04954, EC 4.2.1.59). Catalysed by 3-hydroxyacyl-[acyl-carrier-protein] dehydratase: Aflv_2678.
8) trans-Hex-2-enoyl-[acp] <=> Hexanoyl-[acp]. Hexanoyl-[acp] + NAD+ <=> trans-Hex-2-enoyl-[acp] + NADH + H+ (R04955, EC 1.3.1.9). Catalysed by enoyl-[acyl-carrier protein] reductase I: fabI. Alternatively: Hexanoyl-[acp] + NADP+ <=> trans-Hex-2-enoyl-[acp] + NADPH + H+ (R04956, EC 1.3.1.10). Catalysed by enoyl-[acyl-carrier protein] reductase I: fabI.
9) Hexanoyl-[acp] + Malonyl-[acyl-carrier protein] => 3-Oxooctanoyl-[acp]. Hexanoyl-[acp] + Malonyl-[acyl-carrier protein] <=> 3-Oxooctanoyl-[acp] + CO2 + Acyl-carrier protein (R04957, EC 2.3.1.179). Catalysed by 3-oxoacyl-[acyl-carrier-protein] synthase II: fabF.
10) 3-Oxooctanoyl-[acp] <=> (3R)-3-Hydroxyoctanoyl-[acyl-carrier protein]. (3R)-3-Hydroxyoctanoyl-[acyl-carrier protein] + NADP+ <=> 3-Oxooctanoyl-[acp] + NADPH + H+ (R04536, EC 1.1.1.100). Catalysed by 3-oxoacyl-[acyl-carrier protein] reductase: Aflv_0486, Aflv_1536, fabG.
11) (3R)-3-Hydroxyoctanoyl-[acyl-carrier protein] <=> trans-Oct-2-enoyl-[acp]. (3R)-3-Hydroxyoctanoyl-[acyl-carrier protein] <=> trans-Oct-2-enoyl-[acp] + H2O (R04537, EC 4.2.1.59). Catalysed by 3-hydroxyacyl-[acyl-carrier-protein] dehydratase: Aflv_2678.
12) trans-Oct-2-enoyl-[acp] <=> Octanoyl-[acp]. Octanoyl-[acp] + NAD+ <=> trans-Oct-2-enoyl-[acp] + NADH + H+ (R04958, EC 1.3.1.9). Catalysed by enoyl-[acyl-carrier protein] reductase I: fabI. Alternatively: Octanoyl-[acp] + NADP+ <=> trans-Oct-2-enoyl-[acp] + NADPH + H+ (R04959, EC 1.3.1.10). Catalysed by enoyl-[acyl-carrier protein] reductase I: fabI.
13) Octanoyl-[acp] + Malonyl-[acyl-carrier protein] => 3-Oxodecanoyl-[acp]. Octanoyl-[acp] + Malonyl-[acyl-carrier protein] <=> 3-Oxodecanoyl-[acp] + CO2 + Acyl-carrier protein (R04960, EC 2.3.1.179). Catalysed by 3-oxoacyl-[acyl-carrier-protein] synthase II: fabF.
14) 3-Oxodecanoyl-[acp] <=> (3R)-3-Hydroxydecanoyl-[acyl-carrier protein]. (3R)-3-Hydroxydecanoyl-[acyl-carrier protein] + NADP+ <=> 3-Oxodecanoyl-[acp] + NADPH (R04534, EC 1.1.1.100). Catalysed by 3-oxoacyl-[acyl-carrier protein] reductase: Aflv_0486, Aflv_1536, fabG.
15) (3R)-3-Hydroxydecanoyl-[acyl-carrier protein] <=> trans-Dec-2-enoyl-[acp]. (3R)-3-Hydroxydecanoyl-[acyl-carrier protein] <=> trans-Dec-2-enoyl-[acp] + H2O (R04535, EC 4.2.1.59). Catalysed by 3-hydroxyacyl-[acyl-carrier-protein] dehydratase: Aflv_2678.
16) trans-Dec-2-enoyl-[acp] <=> Decanoyl-[acp]. Decanoyl-[acp] + NAD+ <=> trans-Dec-2-enoyl-[acp] + NADH + H+ (R04961, EC 1.3.1.9). Catalysed by enoyl-[acyl-carrier protein] reductase I: fabI. Alternatively: Decanoyl-[acp] + NADP+ <=> trans-Dec-2-enoyl-[acp] + NADPH + H+ (R04962, EC 1.3.1.10). Catalysed by enoyl-[acyl-carrier protein] reductase I: fabI.
17) Decanoyl-[acp] + Malonyl-[acyl-carrier protein] => 3-Oxododecanoyl-[acp]. Decanoyl-[acp] + Malonyl-[acyl-carrier protein] <=> 3-Oxododecanoyl-[acp] + CO2 + Acyl-carrier protein (R04963, EC 2.3.1.179). Catalysed by 3-oxoacyl-[acyl-carrier-protein] synthase II: fabF.
18) 3-Oxododecanoyl-[acp] <=> (3R)-3-Hydroxydodecanoyl-[acyl-carrier protein]. (3R)-3-Hydroxydodecanoyl-[acyl-carrier protein] + NADP+ <=> 3-Oxododecanoyl-[acp] + NADPH + H+ (R04964, EC 1.1.1.100). Catalysed by 3-oxoacyl-[acyl-carrier protein] reductase: Aflv_0486, Aflv_1536, fabG.
19) (3R)-3-Hydroxydodecanoyl-[acyl-carrier protein] <=> trans-Dodec-2-enoyl-[acp]. (3R)-3-Hydroxydodecanoyl-[acyl-carrier protein] <=> trans-Dodec-2-enoyl-[acp] + H2O (R04965, EC 4.2.1.59). Catalysed by 3-hydroxyacyl-[acyl-carrier-protein] dehydratase: Aflv_2678.
20) trans-Dodec-2-enoyl-[acp] <=> Dodecanoyl-[acyl-carrier protein]. Dodecanoyl-[acyl-carrier protein] + NAD+ <=> trans-Dodec-2-enoyl-[acp] + NADH + H+ (R04724, EC 1.3.1.9). Catalysed by enoyl-[acyl-carrier protein] reductase I: fabI. Alternatively: Dodecanoyl-[acyl-carrier protein] + NADP+ <=> trans-Dodec-2-enoyl-[acp] + NADPH + H+ (R04725, EC 1.3.1.10). Catalysed by enoyl-[acyl-carrier protein] reductase I: fabI.
21) Dodecanoyl-[acyl-carrier protein] + Malonyl-[acyl-carrier protein] => 3-Oxotetradecanoyl-[acp]. Dodecanoyl-[acyl-carrier protein] + Malonyl-[acyl-carrier protein] <=> 3-Oxotetradecanoyl-[acp] + CO2 + Acyl-carrier protein (R04726, EC 2.3.1.179). Catalysed by 3-oxoacyl-[acyl-carrier-protein] synthase II: fabF.
22) 3-Oxotetradecanoyl-[acp] <=> (3R)-3-Hydroxytetradecanoyl-[acyl-carrier protein]. (3R)-3-Hydroxytetradecanoyl-[acyl-carrier protein] + NADP+ <=> 3-Oxotetradecanoyl-[acp] + NADPH + H+ (R04566, EC 1.1.1.100). Catalysed by 3-oxoacyl-[acyl-carrier protein] reductase: Aflv_0486, Aflv_1536, fabG.
23) (3R)-3-Hydroxytetradecanoyl-[acyl-carrier protein] <=> trans-Tetradec-2-enoyl-[acp]. (3R)-3-Hydroxytetradecanoyl-[acyl-carrier protein] <=> trans-Tetradec-2-enoyl-[acp] + H2O (R04568, EC 4.2.1.59). Catalysed by 3-hydroxyacyl-[acyl-carrier-protein] dehydratase: Aflv_2678.
24) trans-Tetradec-2-enoyl-[acp] <=> Tetradecanoyl-[acp]. Tetradecanoyl-[acp] + NAD+ <=> trans-Tetradec-2-enoyl-[acp] + NADH + H+ (R04966, EC 1.3.1.9). Catalysed by enoyl-[acyl-carrier protein] reductase I: fabI. Alternatively: Tetradecanoyl-[acp] + NADP+ <=> trans-Tetradec-2-enoyl-[acp] + NADPH + H+ (R04967, EC 1.3.1.10). Catalysed by enoyl-[acyl-carrier protein] reductase I: fabI.
25) Tetradecanoyl-[acp] + Malonyl-[acyl-carrier protein] => 3-Oxohexadecanoyl-[acp]. Tetradecanoyl-[acp] + Malonyl-[acyl-carrier protein] <=> 3-Oxohexadecanoyl-[acp] + CO2 + Acyl-carrier protein (R04968, EC 2.3.1.179). Catalysed by 3-oxoacyl-[acyl-carrier-protein] synthase II: fabF.
26) 3-Oxohexadecanoyl-[acp] <=> (3R)-3-Hydroxypalmitoyl-[acyl-carrier protein]. (3R)-3-Hydroxypalmitoyl-[acyl-carrier protein] + NADP+ <=> 3-Oxohexadecanoyl-[acp] + NADPH + H+ (R04543, EC 1.1.1.100). Catalysed by 3-oxoacyl-[acyl-carrier protein] reductase: Aflv_0486, Aflv_1536, fabG.
27) (3R)-3-Hydroxypalmitoyl-[acyl-carrier protein] <=> trans-Hexadec-2-enoyl-[acp]. (3R)-3-Hydroxypalmitoyl-[acyl-carrier protein] <=> trans-Hexadec-2-enoyl-[acp] + H2O (R04544, EC 4.2.1.59). Catalysed by 3-hydroxyacyl-[acyl-carrier-protein] dehydratase: Aflv_2678.
28) trans-Hexadec-2-enoyl-[acp] <=> Hexadecanoyl-[acp]. Hexadecanoyl-[acp] + NAD+ <=> trans-Hexadec-2-enoyl-[acp] + NADH + H+ (R04969, EC 1.3.1.9). Catalysed by enoyl-[acyl-carrier protein] reductase I: fabI. Alternatively: Hexadecanoyl-[acp] + NADP+ <=> trans-Hexadec-2-enoyl-[acp] + NADPH + H+ (R04970, EC 1.3.1.10). Catalysed by enoyl-[acyl-carrier protein] reductase I: fabI.

## Fatty acid biosynthesis, initiation (module M00082, complete in this genome)
1) Acetyl-CoA <=> Malonyl-CoA. ATP + Acetyl-CoA + HCO3- <=> ADP + Orthophosphate + Malonyl-CoA (R00742, EC 6.4.1.2). Catalysed by acetyl-CoA carboxylase, biotin carboxylase subunit: Aflv_0181, accC (Aflv_0941); acetyl-CoA carboxylase carboxyl transferase subunit alpha: accA (Aflv_0498); acetyl-CoA carboxylase carboxyl transferase subunit beta: accD (Aflv_0497); acetyl-CoA carboxylase biotin carboxyl carrier protein: Aflv_0182, accB (Aflv_0940).
2) Malonyl-CoA => Malonyl-[acyl-carrier protein]. Malonyl-CoA + Acyl-carrier protein <=> CoA + Malonyl-[acyl-carrier protein] (R01626, EC 2.3.1.39). Catalysed by [acyl-carrier-protein] S-malonyltransferase: fabD (Aflv_1773).
3) From the substrate of step 1: Acetyl-CoA => Acetyl-[acyl-carrier protein]. Reaction R01624. No gene is listed for this step.
4) Acetyl-[acyl-carrier protein] + Malonyl-[acyl-carrier protein] => Acetoacetyl-[acp]. Reaction R04355 (fabF), as in step 1 of module M00083.
* Alternative to steps 3-4: Acetyl-CoA + Malonyl-[acyl-carrier protein] => Acetoacetyl-[acp]. Acetyl-CoA + Malonyl-[acyl-carrier protein] <=> Acetoacetyl-[acp] + CoA + CO2 (R10707, EC 2.3.1.180). Catalysed by 3-oxoacyl-[acyl-carrier-protein] synthase III: fabHA (Aflv_2140).

## Further reactions
* Hexadecanoic acid => Palmitoyl-CoA. ATP + Hexadecanoic acid + CoA <=> AMP + Palmitoyl-CoA + Diphosphate (R01280, EC 6.2.1.3). Catalysed by long-chain-fatty-acid---CoA ligase: lcfA (Aflv_0564), Aflv_2253.
* Acyl-[acyl-carrier protein] + Malonyl-[acyl-carrier protein] => 3-Oxoacyl-[acyl-carrier protein]. Acyl-[acyl-carrier protein] + Malonyl-[acyl-carrier protein] <=> 3-Oxoacyl-[acyl-carrier protein] + CO2 + Acyl-carrier protein (R02768, EC 2.3.1.179). Catalysed by 3-oxoacyl-[acyl-carrier-protein] synthase II: fabF.
* 3-Oxoacyl-[acyl-carrier protein] <=> (3R)-3-Hydroxyacyl-[acyl-carrier protein]. (3R)-3-Hydroxyacyl-[acyl-carrier protein] + NADP+ <=> 3-Oxoacyl-[acyl-carrier protein] + NADPH + H+ (R02767, EC 1.1.1.100). Catalysed by 3-oxoacyl-[acyl-carrier protein] reductase: Aflv_0486, Aflv_1536, fabG.
* (3R)-3-Hydroxyacyl-[acyl-carrier protein] <=> trans-2,3-Dehydroacyl-[acyl-carrier protein]. (3R)-3-Hydroxyacyl-[acyl-carrier protein] <=> trans-2,3-Dehydroacyl-[acyl-carrier protein] + H2O (R10208, EC 4.2.1.59). Catalysed by 3-hydroxyacyl-[acyl-carrier-protein] dehydratase: Aflv_2678.
* trans-2,3-Dehydroacyl-[acyl-carrier protein] <=> Acyl-[acyl-carrier protein]. Acyl-[acyl-carrier protein] + NAD+ <=> trans-2,3-Dehydroacyl-[acyl-carrier protein] + NADH + H+ (R01403, EC 1.3.1.9). Catalysed by enoyl-[acyl-carrier protein] reductase I: fabI.
* trans-2,3-Dehydroacyl-[acyl-carrier protein] <=> Acyl-[acyl-carrier protein]. Acyl-[acyl-carrier protein] + NADP+ <=> trans-2,3-Dehydroacyl-[acyl-carrier protein] + NADPH + H+ (R01404, EC 1.3.1.10). Catalysed by enoyl-[acyl-carrier protein] reductase I: fabI.
* Hexadecanoyl-[acp] + Malonyl-[acyl-carrier protein] => 3-Oxostearoyl-[acp]. Hexadecanoyl-[acp] + Malonyl-[acyl-carrier protein] <=> 3-Oxostearoyl-[acp] + Acyl-carrier protein + CO2 (R07762, EC 2.3.1.179). Catalysed by 3-oxoacyl-[acyl-carrier-protein] synthase II: fabF.
* 3-Oxostearoyl-[acp] <=> (3R)-3-Hydroxyoctadecanoyl-[acyl-carrier protein]. 3-Oxostearoyl-[acp] + NADPH + H+ <=> (3R)-3-Hydroxyoctadecanoyl-[acyl-carrier protein] + NADP+ (R07763, EC 1.1.1.100). Catalysed by 3-oxoacyl-[acyl-carrier protein] reductase: Aflv_0486, Aflv_1536, fabG.
* (3R)-3-Hydroxyoctadecanoyl-[acyl-carrier protein] <=> (2E)-Octadecenoyl-[acp]. (3R)-3-Hydroxyoctadecanoyl-[acyl-carrier protein] <=> (2E)-Octadecenoyl-[acp] + H2O (R07764, EC 2.3.1.-, 4.2.1.-). Catalysed by 3-hydroxyacyl-[acyl-carrier-protein] dehydratase: Aflv_2678.
* (2E)-Octadecenoyl-[acp] <=> Octadecanoyl-[acyl-carrier protein]. (2E)-Octadecenoyl-[acp] + NADH + H+ <=> Octadecanoyl-[acyl-carrier protein] + NAD+ (R07765, EC 1.3.1.9). Catalysed by enoyl-[acyl-carrier protein] reductase I: fabI.
* Long-chain fatty acid => Long-chain acyl-CoA. ATP + Long-chain fatty acid + CoA <=> AMP + Diphosphate + Long-chain acyl-CoA (R00390, EC 6.2.1.3). Catalysed by long-chain-fatty-acid---CoA ligase: lcfA, Aflv_2253.

## Other genes on the map
* acpA (Aflv_1771): Acyl carrier protein [K02078]

## Modules complete in this genome
* beta-Oxidation, acyl-CoA synthesis (M00086)
* Fatty acid biosynthesis, initiation (M00082)
* Fatty acid biosynthesis, elongation (M00083)
